Organism: Medicago truncatula
Source: MapMan bin assignment (PLAZA 5.0)

Genes assigned to this bin (1):
- Medtr8g005820

MapMan bin: RNA processing > RNA surveillance > mRNA deadenylation-dependent decay > mRNA deadenylation > CCR4-NOT complex > scaffold component NOT1
Identifier: 16.4.2.1.2.3
Parent bin: RNA processing > RNA surveillance > mRNA deadenylation-dependent decay > mRNA deadenylation > CCR4-NOT complex
